# Integrated stress response (ISR) signaling pathway - Allobrachymonas wangyanguii
KEGG pathway bwn04156
Organism: Allobrachymonas wangyanguii (Prokaryotes > Bacteria > Betaproteobacteria > Allobrachymonas)
The steps and any description are KEGG's general ones. This genome's genes are matched to them by orthology.
Only part of this genome's gene assignments is listed here.
Class: Cellular Processes > Cell growth and death

Genes
- dnaK (ACI3EV_07175): molecular chaperone DnaK [K04043]
- groL (ACI3EV_02165): chaperonin GroEL [K04077; EC 5.6.1.7]
